Secondary metabolism > terpenoids > carotenoid biosynthesis
Lolium perenne, MapMan bin assignment (PLAZA 5.0)

Identifier: 9.1.6
Parent bin: Secondary metabolism > terpenoids
Child terms with annotated genes: Secondary metabolism > terpenoids > carotenoid biosynthesis > carotenes (8); Secondary metabolism > terpenoids > carotenoid biosynthesis > xanthophylls (8); Secondary metabolism > terpenoids > carotenoid biosynthesis > apocarotenoids (6)

Secondary metabolism > terpenoids > carotenoid biosynthesis > carotenes (8):
V3.Lp_chr5_0G18388, V3.Lp_chr7_0.1G12564, V3.Lp_chr6_0G5928, V3.Lp_chr4_0G25018, V3.Lp_chr4_0G15304, V3.Lp_chr3_0G23266, V3.Lp_chr2_0G10478, V3.Lp_chr5_0G17554

Secondary metabolism > terpenoids > carotenoid biosynthesis > xanthophylls (8):
V3.Lp_chr6_0G5042 V3.Lp_chr6_0G19434 V3.Lp_chr1_0G9366 V3.Lp_chr2_0G19658 V3.Lp_chr2_0G14494 V3.Lp_chr2_0G22126 V3.Lp_chr1_0G10670 V3.Lp_chr3_0G5214

Secondary metabolism > terpenoids > carotenoid biosynthesis > apocarotenoids (6):
V3.Lp_chr1_0G418, V3.Lp_chr2_0G21042, V3.Lp_chr5_0G11254, V3.Lp_chr5_0G13750, V3.Lp_chr5_0G590, V3.Lp_chr6_0G14136
